Pathway: Arginine biosynthesis - Burkholderia diffusa
KEGG pathway bdf00220
Organism: Burkholderia diffusa (Prokaryotes > Bacteria > Betaproteobacteria > Burkholderia)
Genes are placed on KEGG's reference pathway by orthology. The organism may not use every step.
Class: Metabolism > Amino acid metabolism

Ornithine biosynthesis, glutamate => ornithine (module M00028, complete in this genome):
Step 1: L-Glutamate => N-Acetyl-L-glutamate. Acetyl-CoA + L-Glutamate <=> CoA + N-Acetyl-L-glutamate (R00259, EC 2.3.1.1). Catalysed by amino-acid N-acetyltransferase: WI26_27560; glutamate N-acetyltransferase / amino-acid N-acetyltransferase: argJ (WI26_02390); amino-acid N-acetyltransferase: WI26_10300.
Step 2: N-Acetyl-L-glutamate => N-Acetyl-L-glutamate 5-phosphate. ATP + N-Acetyl-L-glutamate <=> ADP + N-Acetyl-L-glutamate 5-phosphate (R02649, EC 2.7.2.8). Catalysed by acetylglutamate kinase: WI26_14995.
Step 3: N-Acetyl-L-glutamate 5-phosphate => N-Acetyl-L-glutamate 5-semialdehyde. N-Acetyl-L-glutamate 5-semialdehyde + Orthophosphate + NADP+ <=> N-Acetyl-L-glutamate 5-phosphate + NADPH + H+ (R03443, EC 1.2.1.38). Catalysed by N-acetyl-gamma-glutamyl-phosphate reductase: WI26_01140, WI26_15425.
Step 4: N-Acetyl-L-glutamate 5-semialdehyde => N-Acetylornithine. N-Acetylornithine + 2-Oxoglutarate <=> N-Acetyl-L-glutamate 5-semialdehyde + L-Glutamate (R02283, EC 2.6.1.11). Catalysed by acetylornithine/N-succinyldiaminopimelate aminotransferase: argD (WI26_12030).
Step 5: N-Acetylornithine => L-Ornithine. N-Acetylornithine + H2O <=> Acetate + L-Ornithine (R00669, EC 3.5.1.16). Catalysed by acetylornithine deacetylase: WI26_09260, WI26_27170. Alternatively: N-Acetylornithine + L-Glutamate <=> L-Ornithine + N-Acetyl-L-glutamate (R02282, EC 2.3.1.35). Catalysed by glutamate N-acetyltransferase / amino-acid N-acetyltransferase: argJ.

Arginine biosynthesis, ornithine => arginine (module M00844, complete in this genome):
Step 1: Carbamoyl phosphate + L-Ornithine => L-Citrulline. Carbamoyl phosphate + L-Ornithine <=> Orthophosphate + L-Citrulline (R01398, EC 2.1.3.3). Catalysed by ornithine carbamoyltransferase: WI26_12340.
Step 2: L-Citrulline + L-Aspartate => N-(L-Arginino)succinate. ATP + L-Citrulline + L-Aspartate <=> AMP + Diphosphate + N-(L-Arginino)succinate (R01954, EC 6.3.4.5). Catalysed by argininosuccinate synthase: WI26_17405.
Step 3: N-(L-Arginino)succinate => L-Arginine + Fumarate. N-(L-Arginino)succinate <=> Fumarate + L-Arginine (R01086, EC 4.3.2.1). Catalysed by argininosuccinate lyase: WI26_11720, WI26_28510.

Ornithine-ammonia cycle (module M00978, partly present):
Step 1: Ammonia => L-Glutamine. ATP + L-Glutamate + Ammonia <=> ADP + Orthophosphate + L-Glutamine (R00253, EC 6.3.1.2). Catalysed by glutamine synthetase: glnA (WI26_10265), WI26_10415, WI26_14435, WI26_23595.
Step 2: L-Glutamine => Carbamoyl phosphate. 2 ATP + L-Glutamine + HCO3- + H2O <=> 2 ADP + Orthophosphate + L-Glutamate + Carbamoyl phosphate (R00575, EC 6.3.5.5). Catalysed by carbamoyl-phosphate synthase large subunit: carB (WI26_05925); carbamoyl-phosphate synthase small subunit: WI26_05915.
Step 3: Carbamoyl phosphate => L-Citrulline. Reaction R01398 (WI26_12340), as in step 1 of module M00844.
Step 4: L-Citrulline => N-(L-Arginino)succinate. Reaction R01954 (WI26_17405), as in step 2 of module M00844.
Step 5: N-(L-Arginino)succinate => L-Arginine. Reaction R01086 (WI26_11720, WI26_28510), as in step 3 of module M00844.
Step 6: L-Arginine => CO2 + Ammonia. Reaction R13308. No gene is listed for this step.

Further reactions:
  N-Acetyl-L-citrulline => L-Citrulline. N-Acetyl-L-citrulline + H2O <=> Acetate + L-Citrulline (R09107, EC 3.5.1.16). Catalysed by acetylornithine deacetylase: WI26_09260, WI26_27170.
  L-Glutamate <=> Ammonia. L-Glutamate + NAD+ + H2O <=> 2-Oxoglutarate + Ammonia + NADH + H+ (R00243, EC 1.4.1.2, 1.4.1.3). Catalysed by glutamate dehydrogenase (NAD(P)+): WI26_02850; glutamate dehydrogenase: WI26_22160.
  L-Glutamate <=> Ammonia. L-Glutamate + NADP+ + H2O <=> 2-Oxoglutarate + Ammonia + NADPH + H+ (R00248, EC 1.4.1.3). Catalysed by glutamate dehydrogenase (NAD(P)+): WI26_02850.
  L-Glutamine => Ammonia. L-Glutamine + H2O <=> L-Glutamate + Ammonia (R00256, EC 3.5.1.2, 6.3.5.5). Catalysed by glutaminase: WI26_23770; carbamoyl-phosphate synthase large subunit: carB; carbamoyl-phosphate synthase small subunit: WI26_05915.
  Urea <=> Urea-1-carboxylate. ATP + Urea + HCO3- <=> ADP + Orthophosphate + Urea-1-carboxylate (R00774, EC 6.3.4.6). Catalysed by urea/guanidine carboxylase: WI26_26900.
  Urea-1-carboxylate => CO2. Urea-1-carboxylate + H2O <=> 2 CO2 + 2 Ammonia (R00005, EC 3.5.1.54). Catalysed by allophanate hydrolase: WI26_26905.
  Urea => Ammonia + HCO3-. Urea + 2 H2O <=> HCO3- + 2 Ammonia (R13420, EC 3.5.1.5). Catalysed by urease subunit alpha: ureC (WI26_04035); urease subunit beta: ureB (WI26_04040); urease subunit gamma: ureA (WI26_04045).
  2-Oxoglutarate => L-Glutamate. L-Alanine + 2-Oxoglutarate <=> Pyruvate + L-Glutamate (R00258, EC 2.6.1.2). Catalysed by alanine-synthesizing transaminase: WI26_08790.

Modules complete in this genome:
  Ornithine biosynthesis, glutamate => ornithine (M00028)
  Arginine biosynthesis, ornithine => arginine (M00844)
